MapMan bin: Protein biosynthesis > organelle machinery > translation termination
Species: Asparagus officinalis
Database: MapMan bin assignment (PLAZA 5.0)
Identifier: 17.7.5
Parent bin: Protein biosynthesis > organelle machinery
Child terms with annotated genes: Protein biosynthesis > organelle machinery > translation termination > peptide chain release factor (PrfA) (2); Protein biosynthesis > organelle machinery > translation termination > peptide chain release factor (PrfB) (2); Protein biosynthesis > organelle machinery > translation termination > ribosome recycling factor (RRF) (2)

Protein biosynthesis > organelle machinery > translation termination > peptide chain release factor (PrfA) (2):
- evm.TU.AsparagusV1_02.2109.V1.1
- evm.TU.AsparagusV1_07.1099.V1.1

Protein biosynthesis > organelle machinery > translation termination > peptide chain release factor (PrfB) (2):
evm.TU.AsparagusV1_04.1908.V1.1 evm.TU.AsparagusV1_05.153.V1.1

Protein biosynthesis > organelle machinery > translation termination > ribosome recycling factor (RRF) (2):
evm.TU.AsparagusV1_02.1011.V1.1, evm.TU.AsparagusV1_07.239.V1.1
